A KEGG organism pathway
Organism: Halosimplex pelagicum (Prokaryotes > Archaea > Methanobacteriota > Halosimplex)
Genes are placed on KEGG's reference pathway by orthology. The organism may not use every step.

## Reactions
D-Ribose 5-phosphate + D-Glyceraldehyde 3-phosphate + L-Glutamine => Pyridoxal phosphate. D-Ribose 5-phosphate + D-Glyceraldehyde 3-phosphate + L-Glutamine <=> Pyridoxal phosphate + L-Glutamate + 3 H2O + Orthophosphate (R10089, EC 4.3.3.6). Catalysed by pyridoxal 5'-phosphate synthase pdxS subunit: pdxS (HZS54_17100); pyridoxal 5'-phosphate synthase pdxT subunit: pdxT (HZS54_00575).
O-Phospho-4-hydroxy-L-threonine => 4-Hydroxy-L-threonine. O-Phospho-4-hydroxy-L-threonine + H2O <=> 4-Hydroxy-L-threonine + Orthophosphate (R05086, EC 4.2.3.1). Catalysed by threonine synthase: HZS54_03280, HZS54_04020, thrC (HZS54_18545), HZS54_23320.
Pyridoxine <=> Pyridoxal. Pyridoxine + NADP+ <=> Pyridoxal + NADPH + H+ (R01708, EC 1.1.1.65). Catalysed by pyridoxine 4-dehydrogenase: HZS54_25875.

The pathway described above: Vitamin B6 metabolism - Halosimplex pelagicum
KEGG pathway hpel00750
Class: Metabolism > Metabolism of cofactors and vitamins

## Modules complete in this genome
Pyridoxal phosphate biosynthesis, R5P + glyceraldehyde-3P + glutamine => pyridoxal-P (M00916)
